2838947.3 (emmamglass/ProbioticsAndWomensHealth): Valine, leucine and isoleucine degradation
Organism: Enterobacter quasimori
16 reactions and 12 genes.
The model file names no subsystems; reactions are grouped by the subsystem or pathway that their identifiers have in BiGG, VMH, KEGG or MetaCyc, so a group may be only a fragment of its pathway.
Identifiers like agg:C1N71_08175 are KEGG genes, often of other species, which seem to stand in for this genome's matching genes.

1. 3-Hydroxy-2-methylpropanoate:NAD+ oxidoreductase (rxn35544_c), EC 1.1.1.31, 1.1.1.35
   (2R)-3-hydroxy-2-methylpropanoate + NAD <=> (2S)-2-methyl-3-oxopropanoate + NADH + H+  (cytosol)
   Genes: agg:C1N71_08175 or ern:BFV67_21090 or lni:CWR52_19290

2. Methylmalonate-Semialdehyde Dehydrogenase (Acylating) (rxn35548_c), EC 1.2.1.27
   NAD + CoA + (2S)-2-methyl-3-oxopropanoate <=> NADH + CO2 + Propionyl-CoA  (cytosol)
   Genes: lni:CWR52_18620

3. Acetyl-Coa C-Acyltransferase (rxn33120_c), EC 2.3.1.16, 2.3.1.9
   2-Methylacetoacetyl-CoA + CoA <=> Acetyl-CoA + Propionyl-CoA  (cytosol)
   Genes: ecle:ECNIH2_22515 or echg:FY206_17415

4. (S)-3-Hydroxyisobutyryl-CoA hydro-lyase (rxn02949_c), EC 4.2.1.17
   Methacrylyl-CoA + H2O <=> (S)-3-Hydroxyisobutyryl-CoA  (cytosol)
   Genes: lni:CWR52_01825 or ern:BFV67_21090 or lni:CWR52_19290 or dex:HWD60_13890

5. Unsaturated Acyl-Coa Hydratase (rxn37861_c), EC 4.2.1.17
   2-methyl-3-hydroxy-butyryl-CoA <=> Tiglyl-CoA + H2O  (cytosol)
   Genes: lni:CWR52_01825 or ern:BFV67_21090 or lni:CWR52_19290 or dex:HWD60_13890

6. Isovaleryl-Coa Dehydrogenase (rxn27956_c), EC 1.3.8.4, 1.3.99.10, 1.3.99.3
   Isovaleryl-CoA + FAD <=> FADH2 + Dimethylacryloyl-CoA  (cytosol)
   Genes: rop:ROP_26640

7. Enoyl-Coa Hydratase, 3-Hydroxyisovaleryl-Coa Forming (rxn35541_c), EC 4.2.1.17
   H2O + Dimethylacryloyl-CoA <=> 3-Hydroxyisovaleryl-CoA  (cytosol)
   Genes: lni:CWR52_01825 or ern:BFV67_21090 or lni:CWR52_19290 or dex:HWD60_13890

8. (S)-Methylmalonate semialdehyde:NAD+ oxidoreductase (rxn32720_c), EC 1.2.1.3
   H2O + NAD + 3-Oxo-2-methylpropanoate <=> Methylmalonate + NADH + 2 H+  (cytosol)
   Genes: lni:CWR52_09385

9. (2S,3S)-3-hydroxy-2-methylbutanoyl-CoA:NAD+ oxidoreductase (rxn35545_c), EC 1.1.1.178, 1.1.1.35
   NAD + 2-methyl-3-hydroxy-butyryl-CoA <=> NADH + H+ + 2-Methylacetoacetyl-CoA  (cytosol)
   Genes: ern:BFV67_21090 or lni:CWR52_19290

10. Valine Transaminase (rxn38055_c), EC 2.6.1.42, 2.6.1.6
   2-Oxoglutarate + L-Valine <=> L-Glutamate + 3-Methyl-2-oxobutanoate  (cytosol)
   Genes: eau:DI57_19225

11. Isoleucine Transaminase (rxn38053_c), EC 2.6.1.42
   L-Isoleucine + 2-Oxoglutarate <=> L-Glutamate + 3MOP  (cytosol)
   Genes: eau:DI57_19225

12. BRANCHED-CHAINAMINOTRANSFERLEU-RXN (rxn38054_c), EC 2.6.1.42, 2.6.1.6, 2.6.1.67
   L-Leucine + 2-Oxoglutarate <=> 4MOP + L-Glutamate  (cytosol)
   Genes: eau:DI57_19225

13. 3-methyl-2-oxobutanoate dehydrogenase, 4-Methyl-2-oxopentanoate transforming (rxn35554_c), EC 1.2.4.4
   TPP + H+ + 4MOP <=> 3-Methyl-1-hydroxybutyl-TPP + CO2  (cytosol)
   Genes: sta:STHERM_c19760

14. 3-methyl-2-oxobutanoate dehydrogenase, 3-Methyl-2-oxopentanoate transforming (rxn35553_c), EC 1.2.4.4
   TPP + H+ + 3MOP <=> 2-Methyl-1-hydroxybutyl-TPP + CO2  (cytosol)
   Genes: sta:STHERM_c19760

15. 3-methyl-2-oxobutanoate dehydrogenase (rxn35549_c), EC 1.2.4.4
   TPP + H+ + 3-Methyl-2-oxobutanoate <=> CO2 + 2-Methyl-1-hydroxypropyl-TPP  (cytosol)
   Genes: sta:STHERM_c19760

16. 3-methyl-2-oxobutanoate dehydrogenase, 2-Methyl-1-hydroxypropyl-ThPP transforming (rxn35551_c), EC 1.2.4.4
   2-Methyl-1-hydroxypropyl-TPP + Lipoamide <=> TPP + S-(2-Methylpropionyl)-dihydrolipoamide  (cytosol)
   Genes: sta:STHERM_c19760

Genes: ecle:ECNIH2_22515, echg:FY206_17415, agg:C1N71_08175, ern:BFV67_21090, lni:CWR52_19290, lni:CWR52_01825, dex:HWD60_13890, rop:ROP_26640, lni:CWR52_18620, lni:CWR52_09385, eau:DI57_19225, sta:STHERM_c19760